L-arabinan degradation in Catellatospora methionotrophica

Class: Glycan metabolism. Proteins placed by automatic annotation (unreviewed entries).

Other members. Genes: abnA (Cme02nite_38780, A0A8J3LI20)
